MapMan bin: Protein biosynthesis > ribosome biogenesis > rRNA biosynthesis > ITS2 rRNA removal > rRNA processing factor (APUM24)
Species: Tarenaya hassleriana
Database: MapMan bin assignment (PLAZA 5.0)
Identifier: 17.1.1.9.3
Parent bin: Protein biosynthesis > ribosome biogenesis > rRNA biosynthesis > ITS2 rRNA removal

Genes assigned to this bin (1):
- THA.LOC104802592
